Selenocysteinyl-tRNA(Sec) biosynthesis in Agromyces intestinalis

Class: Aminoacyl-tRNA biosynthesis. Proteins placed by automatic annotation (unreviewed entries).

Sub-pathway: L-seryl-tRNA(Sec) from L-serine and tRNA(Sec)
Step 1 of 1: serine--tRNA ligase (EC 6.1.1.11). Genes: serS (FLP10_07160, A0A5C1YGK6)
  tRNA(Ser) + L-serine + ATP = L-seryl-tRNA(Ser) + AMP + diphosphate + H(+) [RHEA:12292]
  tRNA(Sec) + L-serine + ATP = L-seryl-tRNA(Sec) + AMP + diphosphate + H(+) [RHEA:42580]
